Organism: Eucalyptus grandis
Source: MapMan bin assignment (MapMan 3, Phytozome 201)

Genes assigned to this bin (6):
- LOC104443713 (3-oxoacyl-[acyl-carrier-protein] synthase 3 A, chloroplastic)
- EUGRSUZ_L03681
- LOC104440798 (3-oxoacyl-[acyl-carrier-protein] synthase I, chloroplastic)
- LOC104438006 (3-oxoacyl-[acyl-carrier-protein] synthase II, chloroplastic)
- LOC104424701 (3-oxoacyl-[acyl-carrier-protein] synthase, mitochondrial)
- LOC104436391 (3-oxoacyl-[acyl-carrier-protein] synthase II, chloroplastic)

MapMan bin: lipid metabolism > FA synthesis and FA elongation > ketoacyl ACP synthase
Identifier: 11.1.3
Parent bin: lipid metabolism > FA synthesis and FA elongation
